L-tyrosine biosynthesis III

Organism: Elaeis guineensis
Source: OilpalmCyc enzyme list, placed on PMN pathways by enzyme name (computationally predicted pathway/genome database)

Reactions in order:
1. chorismate => prephenate (EC 5.4.99.5; CHORISMATEMUT-RXN)
   enzyme: chorismate mutase, encoded by p5.00_sc00118_p0022, p5.00_sc00151_p0008, p5.00_sc00363_p0002, p5.00_sc00621_p0002, p5.00_sc00044_p0033
2. prephenate + L-aspartate <=> L-arogenate + oxaloacetate (EC 2.6.1.78; PREPHENATE-ASP-TRANSAMINE-RXN)
   no enzyme is linked to this step in the database
3. prephenate + L-glutamate <=> L-arogenate + 2-oxoglutarate (EC 2.6.1.79; PREPHENATE-TRANSAMINE-RXN)
   no enzyme is linked to this step in the database
   follows step 1
4. L-arogenate + NAD+ => L-tyrosine + CO2 + NADH (EC 1.3.1.43; CYCLOHEXADIENYL-DEHYDROGENASE-RXN)
   enzyme: arogenate dehydrogenase, encoded by p5.00_sc00116_p0109, p5.00_sc00293_p0004, p5.00_sc00033_p0090
   follows step 2

Genes (8): p5.00_sc00118_p0022, p5.00_sc00151_p0008, p5.00_sc00363_p0002, p5.00_sc00621_p0002, p5.00_sc00044_p0033, p5.00_sc00116_p0109, p5.00_sc00293_p0004, p5.00_sc00033_p0090

Identifier: PWY-6120
Pathway class: L-tyrosine Biosynthesis
Expected taxonomic range: Embryophyta; Fungi; Bacteria
References: PMID 12354106, 4206476, 4379953, 15171683, 2590341

Summary (from the reference record of this pathway):
General Background The three aromatic amino acids, L-tryptophan, L-tyrosine, and L-phenylalanine, derived from the common precursor chorismate, are constituents of proteins, and precursors of many plant secondary metabolites. Two steps are required for conversion of prephenate to L-tyrosine: a dehydrogenation/decarboxylation and a transamination. Two possible routes for this conversion are known. In the route described in tyrosine biosynthesis I the decarboxylation occurs first, resulting in the intermediate 4-hydroxyphenylpyruvate, followed by a transamination to L-tyrosine. In the second route, described here, transamination occurs first, resulting in formation of L-arogenate, which is subsequently decarboxylated to L-tyrosine. While the first route has been confirmed in many microorganisms, including E.coli and yeast, some other bacteria, including cyanobacteria, as well as many plants, employ the arogenate route [PMID 4206476, 3298985]. The two routes have been reported to co-exist in many microorganisms. In addition, the 4-hydroxyphenylpyruvate route cannot be completely ruled out for plants based on these facts: 1) early studies detected prephenate dehydrogenase activity in mung bean shoots [PMID 4379953]. 2) the Arabidopsis arogenate dehydrogenase TyrAAT2 presents a weak prephenate dehydrogenase activity [PMID 12354106], even though the high Km for prephenate and low specific activity of prephenate dehydrogenase reaction indicates the reaction is unlikely physiologically significant. Two types of arogenate dehydrogenase are known, that utilze either NADP+ or NAD+. These two types are described by the pathways tyrosine biosynthesis II and tyrosine biosynthesis III, respectively. About This Pathway The two key reactions in this pathway are catalyzed by the enzymes prephenate aminotransferase and arogenate dehydrogenase, respectively. Arogenate is the branch-point and the immediate precursor for the synthesis of both tyrosine and phenylalanine. Arogenate dehydrogenase is the key enzyme channeling arogenate towards tyrosine synthesis. Its activity is strongly feedback inhibited by tyrosine. The Arabidopsis arogenate dehydrogenase [PMID 12354106], as well as the enzyme from the cyanobacterium Synechocystis sp. PCC 6803 [PMID 15171683], are strictly NADP-dependent (see tyrosine biosynthesis II). The enzymes from maize and the actinobacterium Actinoplanes missouriensis [PMID 2590341] are strictly NAD-dependent.
